Myo-inositol degradation into D-glucuronate in Aureococcus anophagefferens

Class: Polyol metabolism. Proteins placed by automatic annotation (unreviewed entries).

Sub-pathway: D-glucuronate from myo-inositol
Step 1 of 1: inositol oxygenase (EC 1.13.99.1). Genes: AURANDRAFT_58690 (F0XZD3)
  myo-inositol + O2 = D-glucuronate + H2O + H(+) [RHEA:23696]
